Phenylalanine, tyrosine and tryptophan biosynthesis in unclassified Paraeggerthella (metagenomic species pangenome msp_1472c)
Subsystem of Gut microbiome atlas model msp_1472c, a genome-scale metabolic model of unclassified Paraeggerthella (metagenomic species pangenome msp_1472c). It holds 7 reactions.
The model file names no subsystems; reactions are grouped by the subsystem or pathway that their identifiers have in BiGG, VMH, KEGG or MetaCyc, so a group may be only a fragment of its pathway.

1. Prephenate:NAD+ oxidoreductase(decarboxylating) (rxn01268), EC 1.3.1.12, 1.3.1.43, 1.3.1.52
   NAD + Prephenate => NADH + CO2 + p-hydroxyphenylpyruvate  (cytosol)

2. Phosphoenolpyruvate:D-erythrose-4-phosphate (rxn01332), EC 2.5.1.54, 4.1.2.15
   H2O + Phosphoenolpyruvate + D-Erythrose4-phosphate => Phosphate + H+ + DAHP  (cytosol)

3. 2-Dehydro-3-deoxy-D-arabino-heptonate 7-phosphate phosphate-lyase (rxn02212), EC 4.2.3.4, 4.6.1.3
   DAHP => Phosphate + H+ + 5-Dehydroquinate  (cytosol)

4. 3-Dehydroquinate hydro-lyase (rxn02213), EC 4.2.1.10
   5-Dehydroquinate => H2O + 3-Dehydroshikimate  (cytosol)

5. ATP:shikimate 3-phosphotransferase (rxn01739), EC 2.7.1.71
   ATP + Shikimate => ADP + 3-phosphoshikimate  (cytosol)

6. Phosphoenolpyruvate:3-phosphoshikimate (rxn02476), EC 2.5.1.19
   Phosphoenolpyruvate + 3-phosphoshikimate <=> Phosphate + H+ + 5-O--1-Carboxyvinyl-3-phosphoshikimate  (cytosol)

7. 5-O-(1-Carboxyvinyl)-3-phosphoshikimate phosphate-lyase (rxn01255), EC 4.2.3.5
   5-O--1-Carboxyvinyl-3-phosphoshikimate => Phosphate + H+ + Chorismate  (cytosol)